Lateral root emergence

Organism: Zea mays ver5
Source: Plant Reactome R-ZMY-9675304; GO: lateral root development (GO:0048527)

Inferred computationally, by protein orthology, from the curated rice pathway; names of forms and residue numbers follow that pathway's proteins.

Parent pathway: Lateral root development

Steps:

Reaction 1: Expression of ARF3
Outputs: Homologues of ARF3
Location: nucleoplasm
Where:
  Homologues of ARF3 = any of Zm00001eb370810, Zm00001eb152940

Participating genes (2): Zm00001eb152940, Zm00001eb370810